L-methionine biosynthesis via salvage pathway in Propioniciclava tarda

Class: Amino-acid biosynthesis. Proteins placed by automatic annotation (unreviewed entries).

Sub-pathway: L-methionine from S-methyl-5-thio-alpha-D-ribose 1-phosphate
Step 1 of 6: S-methyl-5-thioribose-1-phosphate isomerase (EC 5.3.1.23). Genes: mtnA (ET996_00490, A0A4Q9KNK7)
  5-(methylsulfanyl)-alpha-D-ribose 1-phosphate = 5-(methylsulfanyl)-D-ribulose 1-phosphate [RHEA:19989]
